Gut microbiome atlas model msp_0948: Histidine metabolism
Organism: unclassified Prevotella (metagenomic species pangenome msp_0948)
3 reactions.
The model file names no subsystems; reactions are grouped by the subsystem or pathway that their identifiers have in BiGG, VMH, KEGG or MetaCyc, so a group may be only a fragment of its pathway.

- H2O + 4-Imidazolone-5-propanoate → N-Formimino-L-glutamate in the cytosol. 4-imidazolone-5-propanoate amidohydrolase (EC 3.5.2.7), no gene assigned.
- L-Glutamate + 5-Formiminotetrahydrofolate ⇌ Tetrahydrofolate + N-Formimino-L-glutamate in the cytosol. 5-Formiminotetrahydrofolate:L-glutamate N-formiminotransferase (EC 2.1.2.5), no gene assigned.
- 2-Oxoglutarate + L-histidinol-phosphate ⇌ L-Glutamate + imidazole acetol-phosphate in the cytosol. 5-Amino-2-oxopentanoate:2-oxoglutarate aminotransferase (EC 2.6.1.9), no gene assigned.